Organism: Sorghum bicolor
Source: MapMan bin assignment (PLAZA 5.0)

Genes assigned to this bin (1):
- LOC8082351 (50S ribosomal protein L1, chloroplastic)

MapMan bin: Protein biosynthesis > organelle machinery > plastidial ribosome > large ribosomal subunit proteome > component psRPL1
Identifier: 17.7.2.1.1
Parent bin: Protein biosynthesis > organelle machinery > plastidial ribosome > large ribosomal subunit proteome
